Glycolysis in Spirosoma agri

Class: Carbohydrate degradation. Proteins placed by automatic annotation (unreviewed entries).

Sub-pathway: D-glyceraldehyde 3-phosphate and glycerone phosphate from D-glucose
Step 2 of 4: glucose-6-phosphate isomerase (EC 5.3.1.9). Genes: pgi (GK091_21200, A0A6M0IMB9)
  alpha-D-glucose 6-phosphate = beta-D-fructose 6-phosphate [RHEA:11816]
Step 3 of 4: 6-phosphofructokinase (EC 2.7.1.11). Genes: pfkA (GK091_21505, A0A6M0IMG9)
  beta-D-fructose 6-phosphate + ATP = beta-D-fructose 1,6-bisphosphate + ADP + H(+) [RHEA:16109]
Step 4 of 4: fructose-bisphosphate aldolase (EC 4.1.2.13). Genes: fbaA (GK091_06330, A0A6M0IE03)
  beta-D-fructose 1,6-bisphosphate = D-glyceraldehyde 3-phosphate + dihydroxyacetone phosphate [RHEA:14729]

Sub-pathway: D-glyceraldehyde 3-phosphate from glycerone phosphate
Step 1 of 1: triose-phosphate isomerase (EC 5.3.1.1). Genes: tpiA (GK091_17885, A0A6M0IPB7)
  D-glyceraldehyde 3-phosphate = dihydroxyacetone phosphate [RHEA:18585]

Sub-pathway: pyruvate from D-glyceraldehyde 3-phosphate
Step 2 of 5: phosphoglycerate kinase (EC 2.7.2.3). Genes: pgk (GK091_21690, A0A6M0IMH2)
  (2R)-3-phosphoglycerate + ATP = (2R)-3-phospho-glyceroyl phosphate + ADP [RHEA:14801]
Step 3 of 5: phosphoglycerate mutase (2,3-diphosphoglycerate-dependent) (EC 5.4.2.11); phosphoglycerate mutase (2,3-diphosphoglycerate-independent) (EC 5.4.2.12). Genes: gpmI (GK091_07225, A0A6M0IFK2), gpmA (GK091_08470, A0A6M0IIW5)
  (2R)-2-phosphoglycerate = (2R)-3-phosphoglycerate [RHEA:15901]
Step 4 of 5: phosphopyruvate hydratase (EC 4.2.1.11). Genes: eno (GK091_07240, A0A6M0IEF7)
  (2R)-2-phosphoglycerate = phosphoenolpyruvate + H2O [RHEA:10164]
Step 5 of 5: pyruvate kinase (EC 2.7.1.40). Genes: pyk (GK091_22190, A0A6M0INR2)
  pyruvate + ATP = phosphoenolpyruvate + ADP + H(+) [RHEA:18157]
